orofacial cleft 5
Mus musculus, Rat Genome Database disease ontology annotations

An orofacial cleft that has material basis in mutation in the MSX1 gene on chromosome 4p16.

Identifier: DOID:0080399
Synonyms: nonsyndromic cleft lip with or without cleft palate 5; OFC5
Parent terms: is a orofacial cleft
Evidence codes: ISO sequence orthology

Genes annotated directly (1):
- Msx1 (msh homeobox 1): ISO from CTD; ISO from OMIM; ISO from ClinVar PMID:12807959
